Organism: Pseudomonas bharatica CSV86. Proteins placed by automatic annotation (unreviewed entries).

Sub-pathway: L-valine from pyruvate
Step 1 of 4: acetolactate synthase (EC 2.2.1.6). Genes: ilvN (CSV86_029970, L1M180), CSV86_029975 (L1M1C1)
  2 pyruvate + H(+) = (2S)-2-acetolactate + CO2 [RHEA:25249]
Step 2 of 4: ketol-acid reductoisomerase (NADP(+)) (EC 1.1.1.86); ketol-acid reductoisomerase [NAD(P)(+)] (EC 1.1.1.383). Genes: ilvC (CSV86_029965, L1M227)
  (2R)-2,3-dihydroxy-3-methylbutanoate + NADP(+) = (2S)-2-acetolactate + NADPH + H(+) [RHEA:22068]
  (2R,3R)-2,3-dihydroxy-3-methylpentanoate + NADP(+) = (S)-2-ethyl-2-hydroxy-3-oxobutanoate + NADPH + H(+) [RHEA:13493]
Step 3 of 4: dihydroxy-acid dehydratase (EC 4.2.1.9). Genes: ilvD (CSV86_027390, L1M3V0)
  (2R,3R)-2,3-dihydroxy-3-methylpentanoate = (S)-3-methyl-2-oxopentanoate + H2O [RHEA:27694]
  (2R)-2,3-dihydroxy-3-methylbutanoate = 3-methyl-2-oxobutanoate + H2O [RHEA:24809]
Step 4 of 4: branched-chain-amino-acid transaminase (EC 2.6.1.42). Genes: CSV86_006000 (L1M7R7)
  L-isoleucine + 2-oxoglutarate = (S)-3-methyl-2-oxopentanoate + L-glutamate [RHEA:24801]
  L-leucine + 2-oxoglutarate = 4-methyl-2-oxopentanoate + L-glutamate [RHEA:18321]
  L-valine + 2-oxoglutarate = 3-methyl-2-oxobutanoate + L-glutamate [RHEA:24813]

Pathway: L-valine biosynthesis (amino-acid biosynthesis) in Pseudomonas bharatica CSV86.
